Ascorbate and aldarate metabolism - Nitrosospira lacus
KEGG pathway nlc00053
Organism: Nitrosospira lacus (Prokaryotes > Bacteria > Betaproteobacteria > Nitrosospira)
Genes are placed on KEGG's reference pathway by orthology. The organism may not use every step.
Class: Metabolism > Carbohydrate metabolism

[Reactions]
  D-Glucuronolactone <=> D-Glucarate. D-Glucuronolactone + NAD+ + 2 H2O <=> D-Glucarate + NADH + H+ (R02957, EC 1.2.1.3). Catalysed by aldehyde dehydrogenase (NAD+): EBAPG3_008575.
  2,5-Dioxopentanoate <=> 2-Oxoglutarate. 2,5-Dioxopentanoate + NADP+ + H2O <=> 2-Oxoglutarate + NADPH + H+ (R00264, EC 1.2.1.3). Catalysed by aldehyde dehydrogenase (NAD+): EBAPG3_008575.
  5-Dehydro-4-deoxy-D-glucarate <=> 2-Hydroxy-3-oxopropanoate + Pyruvate. 5-Dehydro-4-deoxy-D-glucarate <=> Pyruvate + 2-Hydroxy-3-oxopropanoate (R02754, EC 4.1.2.20). Catalysed by 2-dehydro-3-deoxyglucarate aldolase: EBAPG3_004155.
  2-Hydroxy-3-oxopropanoate + Pyruvate <=> 2-Dehydro-3-deoxy-D-glucarate (R03277, EC 4.1.2.20). Catalysed by 2-dehydro-3-deoxyglucarate aldolase: EBAPG3_004155.
